Pathway: Lysine degradation - Rhynchophorus ferrugineus (red palm weevil)
KEGG pathway rfg00310
Organism: Rhynchophorus ferrugineus (red palm weevil) (Eukaryotes > Animals > Insects > Coleoptera)
Derived from the reference map by orthology, which does not show that the pathway is active here.
Class: Metabolism > Amino acid metabolism

[Lysine degradation, lysine => saccharopine => acetoacetyl-CoA (module M00032, complete in this genome)]
1) L-Lysine => N6-(L-1,3-Dicarboxypropyl)-L-lysine. N6-(L-1,3-Dicarboxypropyl)-L-lysine + NADP+ + H2O <=> L-Lysine + 2-Oxoglutarate + NADPH + H+ (R00716, EC 1.5.1.8). Catalysed by alpha-aminoadipic semialdehyde synthase: LKRSDH (143199831).
2) N6-(L-1,3-Dicarboxypropyl)-L-lysine <=> L-2-Aminoadipate 6-semialdehyde. N6-(L-1,3-Dicarboxypropyl)-L-lysine + NAD+ + H2O <=> L-Glutamate + L-2-Aminoadipate 6-semialdehyde + NADH + H+ (R02313, EC 1.5.1.9). Catalysed by alpha-aminoadipic semialdehyde synthase: LKRSDH.
3) L-2-Aminoadipate 6-semialdehyde => L-2-Aminoadipate. L-2-Aminoadipate 6-semialdehyde + NAD+ + H2O <=> L-2-Aminoadipate + NADH + H+ (R03102, EC 1.2.1.31). Catalysed by aldehyde dehydrogenase family 7 member A1: Aldh7A1 (143191175). Alternatively: L-2-Aminoadipate 6-semialdehyde + NADP+ + H2O <=> L-2-Aminoadipate + NADPH + H+ (R03103, EC 1.2.1.31). Catalysed by aldehyde dehydrogenase family 7 member A1: Aldh7A1.
4) L-2-Aminoadipate <=> 2-Oxoadipate. L-2-Aminoadipate + 2-Oxoglutarate <=> 2-Oxoadipate + L-Glutamate (R01939, EC 2.6.1.39). Catalysed by kynurenine/2-aminoadipate aminotransferase: 143196023.
5) 2-Oxoadipate + Enzyme N6-(lipoyl)lysine => [Dihydrolipoyllysine-residue succinyltransferase] S-glutaryldihydrolipoyllysine. 2-Oxoadipate + Enzyme N6-(lipoyl)lysine <=> [Dihydrolipoyllysine-residue succinyltransferase] S-glutaryldihydrolipoyllysine + CO2 (R01940, EC 1.2.4.-). Catalysed by 2-oxoadipate dehydrogenase E1 component: 143200905. Alternatively: 2-Oxoadipate + Thiamin diphosphate <=> 4-Carboxy-1-hydroxybutyryl-ThPP + CO2 (R13166, EC 1.2.4.-). Catalysed by 2-oxoadipate dehydrogenase E1 component: 143200905. Then: 4-Carboxy-1-hydroxybutyryl-ThPP + Enzyme N6-(lipoyl)lysine <=> [Dihydrolipoyllysine-residue succinyltransferase] S-glutaryldihydrolipoyllysine + Thiamin diphosphate (R13167, EC 1.2.4.-). Catalysed by 2-oxoadipate dehydrogenase E1 component: 143200905.
6) [Dihydrolipoyllysine-residue succinyltransferase] S-glutaryldihydrolipoyllysine => Glutaryl-CoA. Glutaryl-CoA + Enzyme N6-(dihydrolipoyl)lysine <=> CoA + [Dihydrolipoyllysine-residue succinyltransferase] S-glutaryldihydrolipoyllysine (R02571, EC 2.3.1.61). Catalysed by 2-oxoglutarate dehydrogenase E2 component (dihydrolipoamide succinyltransferase): 143201349.
* Alternative to steps 5-6: 2-Oxoadipate => Glutaryl-CoA. 2-Oxoadipate + CoA + NAD+ <=> Glutaryl-CoA + CO2 + NADH + H+ (R01933, EC 1.2.1.-). Catalysed by dihydrolipoyl dehydrogenase: 143199646; 2-oxoglutarate dehydrogenase E2 component (dihydrolipoamide succinyltransferase): 143201349; 2-oxoadipate dehydrogenase E1 component: 143200905.
7) New starting compound: Enzyme N6-(dihydrolipoyl)lysine => Enzyme N6-(lipoyl)lysine. Enzyme N6-(dihydrolipoyl)lysine + NAD+ <=> Enzyme N6-(lipoyl)lysine + NADH + H+ (R07618, EC 1.8.1.4). Catalysed by dihydrolipoyl dehydrogenase: 143199646.
8) From the product of step 6: Glutaryl-CoA => Crotonoyl-CoA. Glutaryl-CoA + Electron-transferring flavoprotein <=> Crotonoyl-CoA + Reduced electron-transferring flavoprotein + CO2 (R02488, EC 1.3.8.6). Catalysed by glutaryl-CoA dehydrogenase: 143197741.
9) Crotonoyl-CoA => (S)-3-Hydroxybutanoyl-CoA. (S)-3-Hydroxybutanoyl-CoA <=> Crotonoyl-CoA + H2O (R03026, EC 4.2.1.17). Catalysed by enoyl-CoA hydratase: Echs1 (143206920); enoyl-CoA hydratase / long-chain 3-hydroxyacyl-CoA dehydrogenase: Mtpalpha (143202111).
10) (S)-3-Hydroxybutanoyl-CoA <=> Acetoacetyl-CoA. (S)-3-Hydroxybutanoyl-CoA + NAD+ <=> Acetoacetyl-CoA + NADH + H+ (R01975, EC 1.1.1.35). Catalysed by 3-hydroxyacyl-CoA dehydrogenase: 143206917.

[Further reactions]
* Acetoacetyl-CoA => Acetyl-CoA. 2 Acetyl-CoA <=> CoA + Acetoacetyl-CoA (R00238, EC 2.3.1.9). Catalysed by acetyl-CoA C-acetyltransferase: Acat1 (143193154), Acat2 (143197326).
* Protein lysine => Procollagen 5-hydroxy-L-lysine. Protein lysine + 2-Oxoglutarate + Oxygen <=> Procollagen 5-hydroxy-L-lysine + Succinate + CO2 (R03376, EC 1.14.11.4). Catalysed by procollagen-lysine,2-oxoglutarate 5-dioxygenase, invertebrate: Plod (143202593).
* Procollagen 5-hydroxy-L-lysine => 5-(D-Galactosyloxy)-L-lysine-procollagen. UDP-alpha-D-galactose + Procollagen 5-hydroxy-L-lysine <=> UDP + 5-(D-Galactosyloxy)-L-lysine-procollagen (R03380, EC 2.4.1.50). Catalysed by collagen beta-1,O-galactosyltransferase: 143204280.
* L-Hydroxylysine => 5-Phosphooxy-L-lysine. GTP + L-Hydroxylysine <=> GDP + 5-Phosphooxy-L-lysine (R03378, EC 2.7.1.81). Catalysed by hydroxylysine kinase: 143200437.
* Protein lysine => Protein N6-methyl-L-lysine. Protein lysine + S-Adenosyl-L-methionine <=> Protein N6-methyl-L-lysine + S-Adenosyl-L-homocysteine (R03875, EC 2.1.1.354, 2.1.1.355, 2.1.1.356, 2.1.1.357, 2.1.1.360, 2.1.1.361, 2.1.1.367, 2.1.1.60). Catalysed by [histone H3]-lysine9 N-methyltransferase (ecotropic virus integration site 1 protein): 143203208; [histone H3]-lysine4 N-trimethyltransferase ASH1L: ash1 (143195939); [histone H3]-lysine4 N-trimethyltransferase MLL1: trx (143197322); [histone H3]-lysine4 N-trimethyltransferase MLL3: 143191021; [histone H3]-lysine4 N-trimethyltransferase MLL5: upSET (143200292); [histone H3]-lysine9 N-trimethyltransferase EHMT: G9a (143206726); [histone H3]-lysine4 N-trimethyltransferase SETD1: Set1 (143193963); [histone H3]-lysine36 N-dimethyltransferase NSD2: NSD (143191966); [histone H3]-lysine4/36 N-trimethyltransferase SMYD: Smyd3 (143196673); [histone H3]-lysine79 N-trimethyltransferase: gpp (143197067); [histone H4]-lysine20 N-methyltransferase SETD8: Set8 (143192400); [histone H3]-lysine27 N-trimethyltransferase EZH2: E(z) (143205187); calmodulin-lysine N-methyltransferase: 143190754.
* Protein N6-methyl-L-lysine => Protein N6,N6-dimethyl-L-lysine. S-Adenosyl-L-methionine + Protein N6-methyl-L-lysine <=> S-Adenosyl-L-homocysteine + Protein N6,N6-dimethyl-L-lysine (R04866, EC 2.1.1.354, 2.1.1.355, 2.1.1.356, 2.1.1.357, 2.1.1.360, 2.1.1.362, 2.1.1.60). Catalysed by [histone H3]-lysine4 N-trimethyltransferase ASH1L: ash1; [histone H3]-lysine4 N-trimethyltransferase MLL1: trx; [histone H3]-lysine4 N-trimethyltransferase MLL3: 143191021; [histone H3]-lysine4 N-trimethyltransferase MLL5: upSET; [histone H3]-lysine9 N-trimethyltransferase EHMT: G9a; [histone H3]-lysine4 N-trimethyltransferase SETD1: Set1; [histone H3]-lysine36 N-dimethyltransferase NSD2: NSD; [histone H3]-lysine4/36 N-trimethyltransferase SMYD: Smyd3; [histone H3]-lysine79 N-trimethyltransferase: gpp; [histone H4]-N-methyl-L-lysine20 N-methyltransferase: Hmt4-20 (143204812); [histone H3]-lysine27 N-trimethyltransferase EZH2: E(z); calmodulin-lysine N-methyltransferase: 143190754.
* Protein N6,N6-dimethyl-L-lysine => Protein N6,N6,N6-trimethyl-L-lysine. S-Adenosyl-L-methionine + Protein N6,N6-dimethyl-L-lysine <=> S-Adenosyl-L-homocysteine + Protein N6,N6,N6-trimethyl-L-lysine (R04867, EC 2.1.1.354, 2.1.1.355, 2.1.1.356, 2.1.1.360, 2.1.1.366, 2.1.1.60). Catalysed by [histone H3]-lysine4 N-trimethyltransferase ASH1L: ash1; [histone H3]-lysine4 N-trimethyltransferase MLL1: trx; [histone H3]-lysine4 N-trimethyltransferase MLL3: 143191021; [histone H3]-lysine4 N-trimethyltransferase MLL5: upSET; [histone H3]-lysine9 N-trimethyltransferase EHMT: G9a; [histone H3]-N6,N6-dimethyl-lysine9 N-methyltransferase: egg (143192559); [histone H3]-lysine4 N-trimethyltransferase SETD1: Set1; [histone H3]-lysine36 N-dimethyltransferase NSD2: NSD; [histone H3]-lysine4/36 N-trimethyltransferase SMYD: Smyd3; [histone H3]-lysine79 N-trimethyltransferase: gpp; [histone H3]-lysine27 N-trimethyltransferase EZH2: E(z); calmodulin-lysine N-methyltransferase: 143190754.
* 4-Trimethylammoniobutanal => 4-Trimethylammoniobutanoate. 4-Trimethylammoniobutanal + NAD+ + H2O <=> 4-Trimethylammoniobutanoate + NADH + H+ (R03283, EC 1.2.1.3). Catalysed by aldehyde dehydrogenase (NAD+): 143195058, 143199983, 143203973; aldehyde dehydrogenase family 7 member A1: Aldh7A1.

[Modules complete in this genome]
* Lysine degradation, lysine => saccharopine => acetoacetyl-CoA (M00032)
